One subsystem of EMBL GEMs Actinophytocola xinjiangensis CGMCC 4 4663, a genome-scale metabolic model of Actinophytocola xinjiangensis CGMCC 4 4663: 3 reactions and 1 gene.
The model file names no subsystems; reactions are grouped by the subsystem or pathway that their identifiers have in BiGG, VMH, KEGG or MetaCyc, so a group may be only a fragment of its pathway.

reaction | equation | compartment | EC | gene rule | PMID
Mannase | H2O + Mannotetraose -> D-Mannose + Mannotriose (beta-1,4) | cytosol | - | WP_075132882.1 | -
Mannase | H2O + Mannotriose (beta-1,4) -> D-Mannose + Mannobiose (beta-1,4) | cytosol | - | WP_075132882.1 | -
Mannase | H2O + Mannobiose (beta-1,4) -> 2 D-Mannose | cytosol | - | WP_075132882.1 | -

Subsystem: Mannan Metabolism